Coenzyme metabolism > biotin biosynthesis > biotin:protein ligase
Setaria italica, MapMan bin assignment (PLAZA 5.0)

Identifier: 7.6.4
Parent bin: Coenzyme metabolism > biotin biosynthesis

Genes assigned to this bin (2):
- Seita.1G076200
- Seita.9G070300
